Organism: Solanum pennellii
Source: PlantRegMap
Method: promoter scan with the factor's binding motif, no further support

Genes with the motif in their promoter (693):
Sopen00g005080, Sopen01g010630, Sopen04g034220, Sopen02g008150, Sopen05g034570, Sopen04g004710, Sopen07g030070, Sopen12g027750, Sopen00g011960, Sopen10g034730, Sopen02g003510, Sopen06g015850, Sopen03g017630, Sopen04g030060, Sopen12g005040, Sopen03g031290, Sopen07g009010, Sopen08g021380, Sopen01g033720, Sopen03g016050, Sopen07g014630, Sopen03g003670, Sopen00g009520, Sopen11g022820, Sopen04g022020,
Sopen06g033510, Sopen02g031950, Sopen06g015990, Sopen09g026530, Sopen01g014490, Sopen11g012930, Sopen01g021810, Sopen07g011270, Sopen12g016160, Sopen11g002050, Sopen07g023650, Sopen02g007620, Sopen12g008340, Sopen07g015170, Sopen01g002710, Sopen04g028820, Sopen00g009210, Sopen01g015270, Sopen06g024100, Sopen04g024070, Sopen01g017240, Sopen03g001370, Sopen01g033670, Sopen09g001170, Sopen06g004900,
Sopen06g007900, Sopen00g008300, Sopen00g003190, Sopen08g014500, Sopen04g019760, Sopen01g001180, Sopen03g001900, Sopen12g005520, Sopen05g002300, Sopen02g012470, Sopen05g029240, Sopen00g007130, Sopen07g017460, Sopen09g013770, Sopen07g002650, Sopen06g033980, Sopen00g012530, Sopen12g012270, Sopen04g016160, Sopen11g013120, Sopen00g007800, Sopen00g013290, Sopen11g018750, Sopen10g028050, Sopen02g036890,
Sopen00g012130, Sopen01g028260, Sopen07g024680, Sopen01g036010, Sopen09g010110, Sopen02g022980, Sopen09g014330, Sopen08g019230, Sopen09g010100, Sopen03g033860, Sopen08g025430, Sopen09g008420, Sopen00g014330, Sopen03g013310, Sopen02g021630, Sopen00g002480, Sopen01g053750, Sopen11g030710, Sopen05g021480, Sopen00g002080, Sopen01g033550, Sopen03g016410, Sopen05g011530, Sopen00g009780, Sopen02g037410,
Sopen04g030790, Sopen10g032600, Sopen06g031910, Sopen12g009220, Sopen00g004470, Sopen06g018580, Sopen08g015360, Sopen03g033460, Sopen11g012960, Sopen00g013710, Sopen03g029330, Sopen04g030860, Sopen02g016770, Sopen08g006430, Sopen10g003790, Sopen04g014860, Sopen10g024780, Sopen04g036430, Sopen05g009400, Sopen12g002550, Sopen03g029880, Sopen00g002040, Sopen12g002540, Sopen08g020680, Sopen08g027190,
Sopen09g036210, Sopen05g024500, Sopen01g018310, Sopen00g008540, Sopen03g039070, Sopen07g008580, Sopen12g003630, Sopen04g033170, Sopen03g013450, Sopen03g037310, Sopen07g018120, Sopen10g012310, Sopen08g012030, Sopen00g007950, Sopen08g009910, Sopen04g030520, Sopen02g003520, Sopen08g027320, Sopen04g003740, Sopen02g022510, Sopen10g032440, Sopen01g020760, Sopen08g013500, Sopen01g015260, Sopen02g037680,
Sopen01g034690, Sopen07g033520, Sopen02g033990, Sopen06g020720, Sopen07g015450, Sopen05g027650, Sopen12g014350, Sopen00g008910, Sopen10g005570, Sopen01g028290, Sopen10g017220, Sopen02g003130, Sopen00g010530, Sopen09g011920, Sopen04g024520, Sopen01g047260, Sopen04g036120, Sopen00g004290, Sopen09g027130, Sopen08g010120, Sopen12g025100, Sopen02g003000, Sopen03g036870, Sopen01g027940, Sopen08g024200,
Sopen10g025130, Sopen07g022700, Sopen00g001450, Sopen00g012320, Sopen12g012510, Sopen12g012160, Sopen08g030540, Sopen06g034050, Sopen05g009390, Sopen06g033730, Sopen12g005450, Sopen02g020730, Sopen01g016800, Sopen12g012230, Sopen01g047900, Sopen06g020410, Sopen00g012090, Sopen07g006340, Sopen04g011860, Sopen06g033740, Sopen00g001250, Sopen00g011310, Sopen10g007180, Sopen09g022860, Sopen02g035300,
Sopen10g014170, Sopen00g010380, Sopen02g035770, Sopen11g017770, Sopen03g022820, Sopen08g026340, Sopen00g009500, Sopen10g016300, Sopen04g029860, Sopen06g034550, Sopen01g041370, Sopen01g018520, Sopen12g021410, Sopen08g001990, Sopen06g035860, Sopen06g010090, Sopen00g012690, Sopen04g011130, Sopen07g034500, Sopen02g032290, Sopen10g029400, Sopen12g008210, Sopen09g029100, Sopen03g006260, Sopen09g026190,
Sopen00g011610, Sopen06g013750, Sopen00g013310, Sopen03g004690, Sopen10g001700, Sopen05g012720, Sopen02g033100, Sopen05g013220, Sopen08g017580, Sopen09g025090, Sopen02g004350, Sopen06g029260, Sopen11g019360, Sopen02g005030, Sopen07g022050, Sopen01g041630, Sopen12g012140, Sopen02g002420, Sopen08g002630, Sopen01g048300, Sopen02g029590, Sopen07g011790, Sopen01g039250, Sopen08g027520, Sopen03g022790,
Sopen02g023680, Sopen01g026830, Sopen11g019090, Sopen06g004030, Sopen00g006530, Sopen04g020070, Sopen08g027900, Sopen00g002070, Sopen06g014600, Sopen04g015800, Sopen01g046790, Sopen12g021450, Sopen02g019930, Sopen12g020290, Sopen00g010740, Sopen04g009550, Sopen04g031570, Sopen05g016450, Sopen10g007580, Sopen09g025470, Sopen10g009980, Sopen01g017570, Sopen11g025280, Sopen02g010020, Sopen01g049030,
Sopen01g022530, Sopen12g002330, Sopen00g004150, Sopen03g003320, Sopen00g011110, Sopen06g024290, Sopen04g011700, Sopen08g018920, Sopen04g033190, Sopen01g053710, Sopen10g008880, Sopen11g025240, Sopen07g025400, Sopen09g034110, Sopen08g016470, Sopen12g023620, Sopen10g007130, Sopen00g006370, Sopen09g020220, Sopen08g003640, Sopen07g020760, Sopen07g021100, Sopen00g012000, Sopen02g019420, Sopen04g013260,
Sopen07g005760, Sopen03g025350, Sopen06g012200, Sopen01g007860, Sopen08g017270, Sopen02g017760, Sopen11g024270, Sopen01g010860, Sopen01g002580, Sopen01g018990, Sopen04g021270, Sopen08g010460, Sopen09g031720, Sopen08g030100, Sopen03g022050, Sopen00g008600, Sopen12g020650, Sopen00g010690, Sopen06g006330, Sopen07g008330, Sopen01g028700, Sopen12g007330, Sopen01g024430, Sopen09g029450, Sopen02g035720,
Sopen12g024070, Sopen12g023600, Sopen04g024580, Sopen05g009220, Sopen09g033040, Sopen05g002990, Sopen04g009640, Sopen02g002750, Sopen08g015050, Sopen09g010160, Sopen05g005520, Sopen01g019050, Sopen04g027240, Sopen10g035090, Sopen05g008730, Sopen00g002140, Sopen06g015180, Sopen05g024740, Sopen06g028700, Sopen05g008340, Sopen12g026430, Sopen00g012070, Sopen04g031100, Sopen03g025340, Sopen10g007590,
Sopen00g005560, Sopen09g016070, Sopen11g014800, Sopen00g010590, Sopen05g017240, Sopen09g012610, Sopen01g034140, Sopen03g004550, Sopen00g009530, Sopen00g008310, Sopen08g013780, Sopen08g008710, Sopen00g008880, Sopen09g030090, Sopen11g007400, Sopen00g011070, Sopen04g007420, Sopen03g027400, Sopen01g053510, Sopen12g023930, Sopen12g010420, Sopen10g010750, Sopen05g029670, Sopen00g011910, Sopen11g023660,
Sopen00g004000, Sopen04g008980, Sopen04g007970, Sopen00g008530, Sopen02g033930, Sopen00g009890, Sopen07g014780, Sopen00g010620, Sopen04g030330, Sopen09g025520, Sopen05g012150, Sopen02g028860, Sopen08g024120, Sopen03g001930, Sopen04g004940, Sopen01g052630, Sopen03g027110, Sopen00g001460, Sopen02g036260, Sopen03g039920, Sopen07g008650, Sopen00g003480, Sopen05g001490, Sopen00g002260, Sopen02g036780,
Sopen05g018980, Sopen02g012030, Sopen02g029960, Sopen00g008900, Sopen08g006920, Sopen09g024720, Sopen00g007750, Sopen06g017540, Sopen02g039250, Sopen00g010060, Sopen03g023720, Sopen08g027280, Sopen03g010950, Sopen00g008060, Sopen07g001290, Sopen12g007830, Sopen07g014770, Sopen05g019830, Sopen12g021680, Sopen11g007700, Sopen02g002550, Sopen12g007070, Sopen01g039310, Sopen05g022910, Sopen11g026930,
Sopen00g011840, Sopen05g020550, Sopen12g020020, Sopen01g038490, Sopen12g034720, Sopen06g012820, Sopen09g020500, Sopen02g007590, Sopen07g033610, Sopen08g023830, Sopen02g006550, Sopen00g007830, Sopen03g039710, Sopen11g016740, Sopen04g008860, Sopen03g040720, Sopen02g016390, Sopen01g009150, Sopen01g025270, Sopen05g026500, Sopen07g034570, Sopen03g041430, Sopen06g029430, Sopen00g001650, Sopen07g006750,
Sopen02g006950, Sopen00g002100, Sopen07g006540, Sopen10g004850, Sopen04g007220, Sopen12g015470, Sopen11g015810, Sopen07g021500, Sopen06g013280, Sopen00g002800, Sopen11g012680, Sopen00g008950, Sopen11g014040, Sopen01g007480, Sopen12g026640, Sopen01g004730, Sopen00g003490, Sopen05g026750, Sopen08g020910, Sopen01g027140, Sopen08g002420, Sopen01g052660, Sopen07g030990, Sopen07g021250, Sopen07g016480,
Sopen01g011900, Sopen00g013640, Sopen00g010750, Sopen01g015900, Sopen04g014800, Sopen02g032300, Sopen03g040560, Sopen12g019060, Sopen02g010800, Sopen02g037730, Sopen03g040910, Sopen05g025050, Sopen04g019750, Sopen06g009280, Sopen12g016820, Sopen11g002390, Sopen09g028730, Sopen12g027360, Sopen05g021460, Sopen07g010540, Sopen04g001460, Sopen11g028440, Sopen00g010420, Sopen03g034760, Sopen00g006550,
Sopen12g022090, Sopen01g018490, Sopen04g027070, Sopen05g010450, Sopen09g007920, Sopen05g021340, Sopen06g014710, Sopen03g040130, Sopen07g013880, Sopen05g027780, Sopen06g012450, Sopen06g024720, Sopen03g029630, Sopen08g022840, Sopen11g007490, Sopen10g006210, Sopen12g002530, Sopen05g019170, Sopen00g004130, Sopen04g010030, Sopen04g015690, Sopen08g012940, Sopen11g020350, Sopen07g004210, Sopen01g018900,
Sopen02g038350, Sopen07g006300, Sopen11g008850, Sopen03g032370, Sopen11g022650, Sopen02g007080, Sopen08g006850, Sopen02g005070, Sopen02g005490, Sopen02g012130, Sopen00g006910, Sopen10g020120, Sopen08g027140, Sopen12g012980, Sopen00g007170, Sopen02g021540, Sopen00g008240, Sopen09g017890, Sopen00g012100, Sopen09g031890, Sopen06g019200, Sopen09g010660, Sopen06g019250, Sopen02g030230, Sopen01g052130,
Sopen00g006240, Sopen07g007990, Sopen04g012870, Sopen05g003710, Sopen05g011030, Sopen02g029090, Sopen00g007640, Sopen01g038230, Sopen05g033930, Sopen05g002220, Sopen10g021000, Sopen08g009950, Sopen06g013080, Sopen02g005040, Sopen06g014820, Sopen04g016390, Sopen00g013150, Sopen05g031140, Sopen05g002800, Sopen08g011210, Sopen08g015850, Sopen02g023970, Sopen10g016520, Sopen12g021930, Sopen01g042910,
Sopen03g021180, Sopen03g024180, Sopen12g004450, Sopen02g023490, Sopen03g018110, Sopen00g011130, Sopen03g013220, Sopen05g031320, Sopen00g002090, Sopen01g013660, Sopen12g028940, Sopen00g002450, Sopen00g004210, Sopen00g005680, Sopen00g009480, Sopen12g012290, Sopen03g040150, Sopen01g020720, Sopen01g034920, Sopen05g028390, Sopen07g003130, Sopen10g028260, Sopen01g033780, Sopen09g029530, Sopen12g022710,
Sopen01g051330, Sopen04g019830, Sopen01g029960, Sopen09g033980, Sopen01g035580, Sopen11g010450, Sopen02g020970, Sopen09g034410, Sopen02g021660, Sopen00g001660, Sopen08g017590, Sopen12g027520, Sopen01g049460, Sopen08g020130, Sopen03g032210, Sopen00g002510, Sopen07g026130, Sopen12g032740, Sopen00g011500, Sopen00g002500, Sopen12g023330, Sopen09g036170, Sopen02g012060, Sopen00g002460, Sopen08g030010,
Sopen00g011270, Sopen04g002210, Sopen00g009160, Sopen00g011740, Sopen01g006120, Sopen04g010250, Sopen03g004610, Sopen04g012860, Sopen02g011150, Sopen08g005180, Sopen01g024170, Sopen00g012500, Sopen08g008190, Sopen05g018640, Sopen05g014670, Sopen02g029980, Sopen09g002290, Sopen11g025120, Sopen04g018550, Sopen06g012230, Sopen00g007490, Sopen02g008310, Sopen03g027770, Sopen12g003780, Sopen08g016430,
Sopen08g023080, Sopen08g024350, Sopen02g030200, Sopen07g011460, Sopen02g005500, Sopen04g002220, Sopen11g028580, Sopen12g020580, Sopen01g025790, Sopen04g008930, Sopen06g031130, Sopen07g019150, Sopen07g029700, Sopen09g023970, Sopen01g023180, Sopen01g011910, Sopen03g008380, Sopen07g028890, Sopen05g009120, Sopen02g027530, Sopen05g015550, Sopen10g026320, Sopen04g002020, Sopen09g006170, Sopen08g018570,
Sopen02g038010, Sopen01g021400, Sopen06g026090, Sopen09g007640, Sopen09g006300, Sopen04g016130, Sopen10g026850, Sopen02g003640, Sopen09g011900, Sopen06g017580, Sopen00g002280, Sopen03g008700, Sopen03g010510, Sopen09g022220, Sopen09g026650, Sopen02g005060, Sopen09g019680, Sopen06g020420

Regulon: Sopen03g028890 targets
